Regulon: Gorai.009G301400 targets (part 1 of 2)
Species: Gossypium raimondii
Database: PlantRegMap
Method: promoter scan with the factor's binding motif, no further support

Genes with the motif in their promoter (2241):
Gorai.011G207400, Gorai.013G228200, Gorai.005G172100, Gorai.008G268300, Gorai.006G008800, Gorai.009G151700, Gorai.003G053200, Gorai.012G120200, Gorai.005G217400, Gorai.007G198100, Gorai.007G374800, Gorai.009G053100, Gorai.004G273300, Gorai.009G094700, Gorai.011G003800, Gorai.011G204600, Gorai.006G136300, Gorai.012G039000, Gorai.009G366800, Gorai.009G367200, Gorai.008G108800, Gorai.006G265900, Gorai.002G168700, Gorai.001G121000, Gorai.008G003900,
Gorai.009G416400, Gorai.002G008300, Gorai.004G010000, Gorai.011G135900, Gorai.006G039600, Gorai.013G158700, Gorai.009G291800, Gorai.008G080600, Gorai.001G271600, Gorai.003G123800, Gorai.013G048400, Gorai.003G058100, Gorai.003G166800, Gorai.008G211600, Gorai.005G237700, Gorai.012G173200, Gorai.002G223900, Gorai.009G245800, Gorai.001G036300, Gorai.009G203800, Gorai.004G159400, Gorai.005G004900, Gorai.006G232600, Gorai.010G176700, Gorai.008G280600,
Gorai.008G199800, Gorai.011G074000, Gorai.008G211200, Gorai.013G107700, Gorai.010G247200, Gorai.005G098800, Gorai.003G129400, Gorai.002G226700, Gorai.007G028800, Gorai.010G092500, Gorai.004G180000, Gorai.010G044800, Gorai.001G269100, Gorai.007G033100, Gorai.004G068900, Gorai.007G372900, Gorai.006G218900, Gorai.002G040300, Gorai.009G293700, Gorai.009G200100, Gorai.008G293600, Gorai.002G103100, Gorai.012G116100, Gorai.004G280300, Gorai.010G130000,
Gorai.001G038800, Gorai.007G137300, Gorai.011G036200, Gorai.009G392700, Gorai.011G133600, Gorai.010G086100, Gorai.002G153700, Gorai.007G311600, Gorai.004G009700, Gorai.004G285200, Gorai.004G032700, Gorai.012G091500, Gorai.007G213500, Gorai.002G252200, Gorai.001G095200, Gorai.005G178700, Gorai.006G201600, Gorai.004G134100, Gorai.004G210700, Gorai.005G075700, Gorai.008G252600, Gorai.007G316800, Gorai.012G064200, Gorai.005G208300, Gorai.009G055700,
Gorai.009G090600, Gorai.006G171600, Gorai.007G247500, Gorai.005G231300, Gorai.008G011100, Gorai.009G219600, Gorai.008G272300, Gorai.007G162000, Gorai.002G022400, Gorai.009G220200, Gorai.006G087500, Gorai.013G162400, Gorai.001G038700, Gorai.007G307600, Gorai.011G176700, Gorai.012G039400, Gorai.005G238200, Gorai.006G211600, Gorai.008G000900, Gorai.005G168500, Gorai.009G035700, Gorai.002G254300, Gorai.007G279600, Gorai.008G259000, Gorai.004G239500,
Gorai.012G162600, Gorai.004G042000, Gorai.005G101000, Gorai.003G100500, Gorai.009G174900, Gorai.009G262900, Gorai.009G193100, Gorai.001G255300, Gorai.009G450100, Gorai.007G012600, Gorai.012G092600, Gorai.001G106800, Gorai.002G066400, Gorai.009G420700, Gorai.002G074400, Gorai.001G005800, Gorai.011G181000, Gorai.011G182700, Gorai.007G145200, Gorai.005G038300, Gorai.005G093500, Gorai.005G004000, Gorai.008G006600, Gorai.009G242600, Gorai.007G158200,
Gorai.003G018100, Gorai.009G092000, Gorai.009G105000, Gorai.008G269500, Gorai.007G169100, Gorai.008G010100, Gorai.007G017100, Gorai.008G134300, Gorai.013G150000, Gorai.009G170100, Gorai.009G331300, Gorai.002G119600, Gorai.012G154800, Gorai.011G109700, Gorai.013G174900, Gorai.002G132400, Gorai.004G275500, Gorai.004G263700, Gorai.006G162700, Gorai.008G258000, Gorai.011G101400, Gorai.007G283000, Gorai.013G129200, Gorai.008G254100, Gorai.012G072200,
Gorai.002G085500, Gorai.006G031700, Gorai.007G200900, Gorai.006G209700, Gorai.004G128700, Gorai.012G050200, Gorai.007G303000, Gorai.009G396800, Gorai.002G176100, Gorai.010G089100, Gorai.007G076900, Gorai.001G157400, Gorai.012G072600, Gorai.001G249600, Gorai.011G167600, Gorai.009G340700, Gorai.007G076700, Gorai.007G044600, Gorai.012G157300, Gorai.011G211700, Gorai.006G105400, Gorai.005G243200, Gorai.011G187700, Gorai.002G058500, Gorai.001G198100,
Gorai.004G025300, Gorai.006G043600, Gorai.006G106000, Gorai.001G272000, Gorai.003G085200, Gorai.004G177700, Gorai.003G062400, Gorai.008G112800, Gorai.009G390500, Gorai.005G230300, Gorai.007G241600, Gorai.012G063000, Gorai.008G250200, Gorai.009G359000, Gorai.008G087200, Gorai.003G178800, Gorai.006G147900, Gorai.002G025500, Gorai.008G294400, Gorai.010G225000, Gorai.002G026800, Gorai.004G154600, Gorai.012G077800, Gorai.006G226300, Gorai.005G193000,
Gorai.011G047800, Gorai.012G142700, Gorai.008G203000, Gorai.007G154000, Gorai.005G079400, Gorai.009G371200, Gorai.009G085300, Gorai.009G201900, Gorai.012G041500, Gorai.013G093900, Gorai.011G173000, Gorai.006G066700, Gorai.011G118900, Gorai.008G177000, Gorai.013G011400, Gorai.006G073400, Gorai.008G132700, Gorai.008G111400, Gorai.002G153900, Gorai.009G184800, Gorai.007G069200, Gorai.005G061300, Gorai.009G454000, Gorai.007G203400, Gorai.002G147800,
Gorai.013G245500, Gorai.001G009800, Gorai.007G225800, Gorai.005G152400, Gorai.001G079800, Gorai.005G040800, Gorai.008G090400, Gorai.010G032700, Gorai.005G033500, Gorai.013G053500, Gorai.002G153000, Gorai.002G187200, Gorai.004G280600, Gorai.007G108600, Gorai.009G128200, Gorai.006G242600, Gorai.010G067700, Gorai.004G250100, Gorai.013G125300, Gorai.004G203900, Gorai.009G337200, Gorai.009G278700, Gorai.011G175300, Gorai.012G019200, Gorai.012G001300,
Gorai.005G218800, Gorai.001G010300, Gorai.009G350900, Gorai.007G372100, Gorai.011G153300, Gorai.011G185400, Gorai.004G022300, Gorai.009G055400, Gorai.002G174600, Gorai.011G277800, Gorai.009G062300, Gorai.008G014100, Gorai.009G172600, Gorai.005G167400, Gorai.013G160100, Gorai.008G022500, Gorai.005G192300, Gorai.009G084600, Gorai.008G162100, Gorai.006G130300, Gorai.013G023300, Gorai.013G205400, Gorai.001G026500, Gorai.013G223800, Gorai.001G134600,
Gorai.001G039500, Gorai.008G066900, Gorai.002G256300, Gorai.007G189800, Gorai.009G210900, Gorai.011G110000, Gorai.007G152500, Gorai.012G142800, Gorai.002G059900, Gorai.007G051600, Gorai.013G071400, Gorai.011G009900, Gorai.008G028300, Gorai.001G133600, Gorai.006G113400, Gorai.003G086000, Gorai.003G067800, Gorai.005G040400, Gorai.005G096000, Gorai.006G074800, Gorai.009G446100, Gorai.006G177900, Gorai.004G021100, Gorai.005G084600, Gorai.012G062400,
Gorai.004G263200, Gorai.009G001500, Gorai.009G430800, Gorai.004G226900, Gorai.007G205700, Gorai.010G109700, Gorai.013G053800, Gorai.005G207500, Gorai.001G127100, Gorai.008G225100, Gorai.013G133200, Gorai.006G116600, Gorai.008G003200, Gorai.006G201000, Gorai.012G114400, Gorai.001G179100, Gorai.009G300000, Gorai.013G023000, Gorai.007G244900, Gorai.001G033700, Gorai.009G377600, Gorai.010G185900, Gorai.011G241400, Gorai.004G105500, Gorai.009G089300,
Gorai.009G275400, Gorai.003G124000, Gorai.009G191800, Gorai.008G023700, Gorai.009G026700, Gorai.002G137100, Gorai.007G256300, Gorai.007G258400, Gorai.003G039200, Gorai.006G160300, Gorai.004G124500, Gorai.008G139400, Gorai.005G005400, Gorai.009G037400, Gorai.013G093600, Gorai.001G175400, Gorai.013G109600, Gorai.008G227100, Gorai.008G161200, Gorai.008G000700, Gorai.005G106000, Gorai.009G183200, Gorai.009G169500, Gorai.013G149200, Gorai.005G177200,
Gorai.006G139100, Gorai.006G136500, Gorai.006G144400, Gorai.004G286800, Gorai.004G261100, Gorai.007G321900, Gorai.004G001300, Gorai.009G125800, Gorai.012G118700, Gorai.009G441100, Gorai.005G175000, Gorai.004G202800, Gorai.002G088100, Gorai.005G118600, Gorai.007G219000, Gorai.007G131000, Gorai.007G099100, Gorai.004G132700, Gorai.009G346000, Gorai.008G179300, Gorai.007G210700, Gorai.002G155100, Gorai.009G141500, Gorai.011G220700, Gorai.004G230000,
Gorai.001G156900, Gorai.001G238000, Gorai.002G070200, Gorai.009G054500, Gorai.006G181700, Gorai.003G008300, Gorai.011G233800, Gorai.002G132800, Gorai.005G176600, Gorai.005G078500, Gorai.013G229400, Gorai.009G295900, Gorai.006G113700, Gorai.005G134400, Gorai.002G265300, Gorai.010G094900, Gorai.002G060000, Gorai.009G455700, Gorai.010G244300, Gorai.004G117000, Gorai.006G156200, Gorai.004G253900, Gorai.007G096900, Gorai.009G025300, Gorai.010G155400,
Gorai.006G031600, Gorai.013G242300, Gorai.009G351300, Gorai.004G217400, Gorai.002G160000, Gorai.008G060400, Gorai.006G209900, Gorai.013G146100, Gorai.007G060300, Gorai.005G255600, Gorai.006G085400, Gorai.009G178700, Gorai.003G186600, Gorai.003G176600, Gorai.001G275000, Gorai.001G240000, Gorai.001G193700, Gorai.013G189100, Gorai.003G014800, Gorai.001G080400, Gorai.001G098300, Gorai.004G244200, Gorai.005G113000, Gorai.013G082400, Gorai.007G056900,
Gorai.003G073100, Gorai.003G103100, Gorai.009G019000, Gorai.011G106100, Gorai.006G102100, Gorai.001G260200, Gorai.013G195700, Gorai.002G080700, Gorai.007G279300, Gorai.008G019300, Gorai.005G159700, Gorai.013G029000, Gorai.013G206800, Gorai.001G029800, Gorai.013G003000, Gorai.002G082200, Gorai.006G167500, Gorai.008G176300, Gorai.004G059600, Gorai.009G037100, Gorai.012G182000, Gorai.008G149400, Gorai.003G170600, Gorai.007G026700, Gorai.005G267700,
Gorai.004G290500, Gorai.011G049400, Gorai.002G029000, Gorai.009G222200, Gorai.013G048700, Gorai.013G109400, Gorai.013G187900, Gorai.010G223900, Gorai.011G138100, Gorai.011G114200, Gorai.007G113000, Gorai.003G167800, Gorai.011G063600, Gorai.011G059100, Gorai.004G107600, Gorai.013G200700, Gorai.007G331500, Gorai.007G201900, Gorai.001G063800, Gorai.006G190300, Gorai.007G336600, Gorai.002G091000, Gorai.005G126100, Gorai.004G234300, Gorai.007G088200,
Gorai.012G108600, Gorai.007G306800, Gorai.011G091900, Gorai.009G307300, Gorai.011G081700, Gorai.003G008500, Gorai.010G203600, Gorai.001G064600, Gorai.005G101100, Gorai.013G213600, Gorai.013G257100, Gorai.011G087500, Gorai.013G236000, Gorai.007G123500, Gorai.008G282800, Gorai.001G252100, Gorai.012G164000, Gorai.006G264200, Gorai.013G151900, Gorai.010G168000, Gorai.002G268400, Gorai.008G090000, Gorai.006G007900, Gorai.008G004000, Gorai.013G046600,
Gorai.010G204500, Gorai.002G095100, Gorai.001G216500, Gorai.007G284700, Gorai.007G252500, Gorai.001G050400, Gorai.013G233600, Gorai.001G103500, Gorai.009G198300, Gorai.004G110800, Gorai.012G023400, Gorai.006G048400, Gorai.009G096500, Gorai.009G447000, Gorai.007G035300, Gorai.002G092300, Gorai.008G154100, Gorai.011G002600, Gorai.004G015300, Gorai.012G020400, Gorai.001G220600, Gorai.002G180700, Gorai.009G246000, Gorai.008G092300, Gorai.004G262000,
Gorai.002G134900, Gorai.001G059900, Gorai.013G157000, Gorai.012G081800, Gorai.004G096400, Gorai.012G116800, Gorai.010G162400, Gorai.002G183500, Gorai.013G238100, Gorai.011G284300, Gorai.013G256700, Gorai.009G135300, Gorai.001G003600, Gorai.006G164200, Gorai.002G007100, Gorai.006G273500, Gorai.005G265200, Gorai.004G183400, Gorai.010G093200, Gorai.006G047900, Gorai.011G018700, Gorai.010G057000, Gorai.012G065500, Gorai.006G134900, Gorai.010G063800,
Gorai.004G292800, Gorai.003G007300, Gorai.009G358400, Gorai.009G220300, Gorai.003G047600, Gorai.001G122200, Gorai.012G079000, Gorai.009G273800, Gorai.007G375600, Gorai.006G124400, Gorai.010G248600, Gorai.013G103300, Gorai.012G150900, Gorai.002G027000, Gorai.007G075200, Gorai.012G105000, Gorai.008G084200, Gorai.011G238300, Gorai.006G260000, Gorai.005G204700, Gorai.004G049400, Gorai.002G253200, Gorai.004G245400, Gorai.001G176500, Gorai.001G262300,
Gorai.002G119100, Gorai.011G179000, Gorai.008G101700, Gorai.010G215500, Gorai.004G156500, Gorai.012G154600, Gorai.005G028300, Gorai.004G097700, Gorai.001G062300, Gorai.009G122900, Gorai.008G211800, Gorai.009G237000, Gorai.006G053000, Gorai.007G366300, Gorai.003G031800, Gorai.004G210600, Gorai.009G216000, Gorai.005G059600, Gorai.011G100200, Gorai.006G012100, Gorai.005G244800, Gorai.009G087700, Gorai.009G303200, Gorai.005G043200, Gorai.007G240800,
Gorai.012G142300, Gorai.004G047200, Gorai.001G019600, Gorai.009G160100, Gorai.003G019100, Gorai.009G238100, Gorai.012G142900, Gorai.010G018200, Gorai.001G168900, Gorai.002G132100, Gorai.007G240600, Gorai.007G267900, Gorai.005G058500, Gorai.008G091700, Gorai.007G204400, Gorai.008G236800, Gorai.002G162200, Gorai.002G022600, Gorai.002G212600, Gorai.008G103200, Gorai.013G232900, Gorai.002G068900, Gorai.001G011900, Gorai.010G087900, Gorai.009G254900,
Gorai.006G072300, Gorai.006G101100, Gorai.002G220400, Gorai.004G278400, Gorai.013G024000, Gorai.008G052600, Gorai.011G114900, Gorai.009G198200, Gorai.011G113800, Gorai.002G119500, Gorai.010G005000, Gorai.004G007100, Gorai.013G167500, Gorai.003G085800, Gorai.007G057100, Gorai.009G034600, Gorai.010G060100, Gorai.005G008900, Gorai.009G410900, Gorai.006G057100, Gorai.012G001000, Gorai.007G177000, Gorai.003G098300, Gorai.009G140900, Gorai.007G208000,
Gorai.006G174700, Gorai.009G152800, Gorai.007G123700, Gorai.010G229100, Gorai.001G008400, Gorai.010G134400, Gorai.007G256800, Gorai.002G111600, Gorai.010G052100, Gorai.011G059700, Gorai.006G080700, Gorai.008G285600, Gorai.012G132100, Gorai.008G176700, Gorai.002G139200, Gorai.012G057800, Gorai.007G176700, Gorai.004G106800, Gorai.007G014900, Gorai.003G015100, Gorai.013G071500, Gorai.004G121400, Gorai.005G087500, Gorai.009G297400, Gorai.002G137000,
Gorai.006G202700, Gorai.010G214800, Gorai.009G433200, Gorai.011G223700, Gorai.001G240600, Gorai.007G047300, Gorai.002G114300, Gorai.011G263300, Gorai.003G097600, Gorai.006G177800, Gorai.007G086400, Gorai.008G108300, Gorai.001G231200, Gorai.002G083700, Gorai.012G057600, Gorai.008G250900, Gorai.009G184400, Gorai.006G188200, Gorai.009G112600, Gorai.002G181900, Gorai.004G166300, Gorai.004G077600, Gorai.008G264600, Gorai.001G026600, Gorai.010G236300,
Gorai.004G114100, Gorai.012G003400, Gorai.006G049400, Gorai.010G083000, Gorai.001G028200, Gorai.006G171200, Gorai.001G093100, Gorai.002G072000, Gorai.013G184500, Gorai.009G100800, Gorai.013G249200, Gorai.010G034700, Gorai.006G207400, Gorai.001G095600, Gorai.004G164200, Gorai.009G218400, Gorai.009G214700, Gorai.011G111100, Gorai.013G004400, Gorai.008G106700, Gorai.013G223900, Gorai.007G010200, Gorai.009G006900, Gorai.006G273800, Gorai.009G154400,
Gorai.013G061600, Gorai.001G262500, Gorai.002G158300, Gorai.009G100700, Gorai.008G191600, Gorai.010G048500, Gorai.008G265000, Gorai.009G018800, Gorai.010G234800, Gorai.010G024600, Gorai.003G120400, Gorai.010G076600, Gorai.005G263700, Gorai.N006900, Gorai.001G204500, Gorai.001G070800, Gorai.009G219300, Gorai.001G242100, Gorai.007G329700, Gorai.004G122300, Gorai.005G066600, Gorai.006G253100, Gorai.011G029400, Gorai.013G043700, Gorai.013G248300,
Gorai.010G131300, Gorai.003G059300, Gorai.002G089600, Gorai.009G037000, Gorai.006G094900, Gorai.002G096500, Gorai.012G151300, Gorai.007G117000, Gorai.011G092700, Gorai.003G033100, Gorai.009G073100, Gorai.006G107300, Gorai.003G030100, Gorai.002G248800, Gorai.003G021000, Gorai.002G195300, Gorai.007G068200, Gorai.003G178900, Gorai.001G145700, Gorai.008G153400, Gorai.007G314200, Gorai.007G367800, Gorai.007G342400, Gorai.008G226700, Gorai.008G230000,
Gorai.008G241800, Gorai.010G077600, Gorai.001G027600, Gorai.009G034800, Gorai.008G269900, Gorai.007G233600, Gorai.006G029500, Gorai.010G051900, Gorai.004G147500, Gorai.009G318800, Gorai.007G006300, Gorai.011G045700, Gorai.001G085300, Gorai.004G007900, Gorai.013G072800, Gorai.007G338000, Gorai.001G232500, Gorai.001G101900, Gorai.013G252300, Gorai.009G141600, Gorai.007G138000, Gorai.007G152600, Gorai.011G027500, Gorai.010G058500, Gorai.006G200500,
Gorai.011G028200, Gorai.009G211100, Gorai.004G125000, Gorai.013G234500, Gorai.006G098200, Gorai.011G108300, Gorai.007G261500, Gorai.009G235500, Gorai.009G282100, Gorai.003G013600, Gorai.012G153300, Gorai.007G235100, Gorai.007G325300, Gorai.009G417500, Gorai.008G219800, Gorai.008G280500, Gorai.013G197600, Gorai.006G261400, Gorai.004G145400, Gorai.005G025100, Gorai.006G150300, Gorai.007G322900, Gorai.009G125300, Gorai.011G140800, Gorai.013G216700,
Gorai.002G057500, Gorai.001G010500, Gorai.005G157200, Gorai.004G030300, Gorai.006G246800, Gorai.013G159000, Gorai.004G031000, Gorai.003G038200, Gorai.010G094500, Gorai.010G062600, Gorai.008G205700, Gorai.003G037400, Gorai.011G208400, Gorai.007G017600, Gorai.013G227000, Gorai.005G253800, Gorai.008G171200, Gorai.007G219500, Gorai.006G210900, Gorai.004G163100, Gorai.011G194100, Gorai.004G139400, Gorai.009G297200, Gorai.007G246200, Gorai.009G341900,
Gorai.009G412800, Gorai.003G022900, Gorai.002G147900, Gorai.004G067600, Gorai.004G141600, Gorai.008G095100, Gorai.013G111100, Gorai.005G057000, Gorai.010G152100, Gorai.004G059800, Gorai.006G037200, Gorai.001G267500, Gorai.007G047400, Gorai.003G074600, Gorai.005G183200, Gorai.008G109400, Gorai.009G101400, Gorai.006G268000, Gorai.004G008400, Gorai.009G403000, Gorai.009G338600, Gorai.004G049800, Gorai.009G238900, Gorai.001G140100, Gorai.001G089300,
Gorai.004G032400, Gorai.009G149300, Gorai.001G068300, Gorai.005G052400, Gorai.008G114900, Gorai.013G225800, Gorai.006G176200, Gorai.004G085000, Gorai.004G054300, Gorai.007G322500, Gorai.004G010100, Gorai.004G165600, Gorai.002G083600, Gorai.009G408700, Gorai.007G100900, Gorai.009G315000, Gorai.008G270500, Gorai.008G091600, Gorai.002G239400, Gorai.009G272900, Gorai.005G164300, Gorai.009G199800, Gorai.011G066000, Gorai.001G147400, Gorai.006G104500,
Gorai.012G103800, Gorai.008G226300, Gorai.003G155600, Gorai.009G001100, Gorai.005G150000, Gorai.002G109600, Gorai.005G263800, Gorai.005G175900, Gorai.006G100900, Gorai.011G245000, Gorai.010G168400, Gorai.011G049600, Gorai.002G161800, Gorai.011G279900, Gorai.006G174000, Gorai.009G044200, Gorai.006G126500, Gorai.011G133500, Gorai.010G195600, Gorai.003G162400, Gorai.010G201300, Gorai.003G186900, Gorai.006G237700, Gorai.006G024900, Gorai.011G110300,
Gorai.009G119900, Gorai.008G013800, Gorai.013G243400, Gorai.010G019100, Gorai.008G133600, Gorai.009G189500, Gorai.008G060300, Gorai.001G170700, Gorai.013G206400, Gorai.004G083800, Gorai.011G196300, Gorai.009G132200, Gorai.013G189600, Gorai.007G305800, Gorai.008G151200, Gorai.004G032600, Gorai.002G176000, Gorai.005G009100, Gorai.007G145100, Gorai.007G083900, Gorai.007G088700, Gorai.009G221400, Gorai.013G199300, Gorai.005G061500, Gorai.008G203100,
Gorai.005G088800, Gorai.013G010700, Gorai.013G164700, Gorai.009G134900, Gorai.008G192500, Gorai.005G126700, Gorai.007G299700, Gorai.004G196500, Gorai.001G009900, Gorai.001G230900, Gorai.011G274900, Gorai.003G026200, Gorai.010G097100, Gorai.013G117900, Gorai.009G367900, Gorai.013G025900, Gorai.013G122200, Gorai.011G199300, Gorai.009G181100, Gorai.005G107200, Gorai.009G207000, Gorai.006G162300, Gorai.006G190700, Gorai.009G427800, Gorai.005G181100,
Gorai.009G409200, Gorai.003G143800, Gorai.008G252300, Gorai.007G037800, Gorai.001G147900, Gorai.007G188800, Gorai.006G158400, Gorai.005G231600, Gorai.007G171300, Gorai.009G212600, Gorai.001G235800, Gorai.007G048500, Gorai.007G302200, Gorai.004G149900, Gorai.009G095000, Gorai.013G258800, Gorai.008G221900, Gorai.008G224800, Gorai.009G108600, Gorai.004G241400, Gorai.009G086300, Gorai.007G181800, Gorai.001G191000, Gorai.007G154800, Gorai.001G052700,
Gorai.002G175700, Gorai.008G165400, Gorai.009G234400, Gorai.003G047800, Gorai.010G007300, Gorai.011G002700, Gorai.010G215200, Gorai.013G107300, Gorai.013G072200, Gorai.008G280700, Gorai.008G277500, Gorai.005G209100, Gorai.003G081600, Gorai.008G014700, Gorai.011G124500, Gorai.008G165800, Gorai.006G175400, Gorai.002G143900, Gorai.004G195100, Gorai.007G148500, Gorai.002G249100, Gorai.011G269200, Gorai.009G101000, Gorai.006G176300, Gorai.007G046900,
Gorai.005G262000, Gorai.003G177400, Gorai.004G070800, Gorai.006G076500, Gorai.011G029600, Gorai.006G105700, Gorai.006G010000, Gorai.007G078000, Gorai.002G099100, Gorai.010G110600, Gorai.007G267200, Gorai.007G334900, Gorai.005G231000, Gorai.001G179500, Gorai.001G153700, Gorai.013G121100, Gorai.008G202900, Gorai.008G148300, Gorai.005G079200, Gorai.004G183200, Gorai.002G127900, Gorai.003G111400, Gorai.002G076600, Gorai.010G072900, Gorai.007G010600,
Gorai.010G050300, Gorai.009G280300, Gorai.013G078800, Gorai.007G166100, Gorai.N000500, Gorai.011G070100, Gorai.008G058300, Gorai.012G172700, Gorai.006G094000, Gorai.006G237400, Gorai.005G147500, Gorai.011G015900, Gorai.005G267800, Gorai.007G014200, Gorai.010G213600, Gorai.002G052400, Gorai.008G040800, Gorai.013G089600, Gorai.004G092000, Gorai.001G074100, Gorai.009G202900, Gorai.001G068700, Gorai.009G032300, Gorai.003G071800, Gorai.009G142500,
Gorai.011G095100, Gorai.002G232700, Gorai.013G021300, Gorai.011G087700, Gorai.004G020600, Gorai.002G088300, Gorai.008G147900, Gorai.013G238900, Gorai.013G026000, Gorai.011G224200, Gorai.007G029600, Gorai.008G282600, Gorai.011G048600, Gorai.003G118200, Gorai.006G099800, Gorai.009G083800, Gorai.001G132400, Gorai.009G035300, Gorai.011G131100, Gorai.002G030700, Gorai.007G259700, Gorai.010G186300, Gorai.001G034700, Gorai.011G048100, Gorai.009G253600
